Organism: Drosophila melanogaster
EC: 6.3.4.4
Copies in the complex: 2

Function:
Plays an important role in the de novo pathway and in the salvage pathway of purine nucleotide biosynthesis. Catalyzes the first committed step in the biosynthesis of AMP from IMP (By similarity). Plays a role in the regulation of adult life span.

Reactions catalysed:
Guanosine triphosphate + Inosinic acid + L-Aspartic acid <=> Guanosine diphosphate + Phosphate + Adenylsuccinic acid

Enzyme or complex: Adenylosuccinate synthetase isozyme 2 (Adenylosuccinate synthetase, AdSS, UniProt Q9VDI2)